MapMan bin: Protein biosynthesis > aminoacyl-tRNA synthetase activities > glutamate-tRNA ligase
Species: Quercus lobata
Database: MapMan bin assignment (PLAZA 5.0)
Identifier: 17.2.7
Parent bin: Protein biosynthesis > aminoacyl-tRNA synthetase activities

Genes assigned to this bin (3):
- LOC115968170 (glutamate--tRNA ligase, chloroplastic/mitochondrial-like)
- LOC115980050 (Glutamyl/glutaminyl-tRNA synthetase, class Ic)
- QL04p064927
